Organism: Cyanobacterium aponinum PCC 10605, genome GCF_000317675.1 (Cyanobacteriota); 3 of 5 orthologous groups of one pathway present.

- XapA, Purine nucleoside phosphorylase (COG0005; EC 2.4.2.1): CYAN10605_RS01625 (WP_015218196.1, 290 aa)
  (1) a purine D-ribonucleoside + phosphate = a purine nucleobase + alpha-D-ribose 1-phosphate. (2) a purine 2'-deoxy-D-ribonucleoside + phosphate = a purine nucleobase + 2-deoxy-alpha-D-ribose 1-phosphate
- Apt, Adenine/guanine phosphoribosyltransferases (COG0503; EC 2.4.2.7): CYAN10605_RS00530 (WP_015217996.1, 172 aa)
  AMP + diphosphate = 5-phospho-alpha-D-ribose 1-diphosphate + adenine
- Hpt1, Hypoxanthine phosphoribosyltransferase (COG2236; EC  2.4.2.8;EC 2.4.2.22): CYAN10605_RS11465 (WP_015220107.1, 151 aa)
  IMP + diphosphate = hypoxanthine + 5-phospho-alpha-D-ribose 1-diphosphate; XMP + diphosphate = xanthine + 5-phospho-alpha-D-ribose 1-diphosphate
Not found in this genome: DeoD (COG0813), HptA (COG0634)

Pathway or system: Purine salvage.
